Organism: Oryza barthii
Source: ObarthiiCyc enzyme list, placed on PMN pathways by enzyme name (computationally predicted pathway/genome database)

Steps:
1. trans-zeatin riboside + H2O + FAD + H+ => adenosine + 3-methyl-4-trans-hydroxy-2-butenal + FADH2 (EC 1.5.99)
   no enzyme is linked to this step in the database
2. cis-zeatin + H2O + FAD + H+ => 3-methyl-4-cis-hydroxy-2-butenal + adenine + FADH2 (EC 1.5.99)
   no enzyme is linked to this step in the database
3. trans-zeatin + H2O + FAD + H+ => adenine + 3-methyl-4-trans-hydroxy-2-butenal + FADH2 (EC 1.5.99)
   enzyme: trans-zeatin:FAD oxidoreductase, encoded by OBART06G19070, OBART01G05700, OBART02G08960
4. isopentenyl adenosine + H2O + FAD + H+ => adenosine + 3-methylbut-2-enal + FADH2 (EC 1.5.99)
   no enzyme is linked to this step in the database
5. N6-dimethylallyladenine + FAD + H2O + H+ => 3-methylbut-2-enal + adenine + FADH2 (EC 1.5.99)
   enzyme: isopentenyladenine:FAD oxidoreductase, encoded by OBART06G19070, OBART01G05700, OBART02G08960

Genes (3): OBART06G19070, OBART01G05700, OBART02G08960

This is the pathway cytokinins degradation

Identifier: PWY-2841
Synonyms: Cytokinins oxidation
Pathway class: Cytokinin Degradation; Metabolic Clusters
Evidence in the reference record: author statement, experimental
References: PMID 11154345, 12721786

Summary (from the reference record of this pathway):
Cytokinins, which are N6-substituted purine derivatives, are a class of plant hormones that plays important physiological roles in plants, from promotion of cell division, to release of lateral buds from apical dominance or delay of senescence. Cytokinin homeostasis is regulated by the rate of biosynthesis, import, conjugation (mainly in the form of glycosides) and degradation. Cytokinins are irreversibly degraded by cytokinin oxidases which catalyse cleavage of the N6-isopentenyl-side chain resulting in formation of adenine-type compounds. Cytokinins isopentenyladenine, zeatins and their ribosides are cleaved in a single enzymatic step by oxidative side chain cleavage. This activity has been recorded in many plants and is thought to plant a key role in controlling cytokinin levels in plants.
